A KEGG organism pathway
Organism: Polaribacter pectinis (Prokaryotes > Bacteria > Bacteroidota > Polaribacter)
The steps and any description are KEGG's general ones. This genome's genes are matched to them by orthology.
Only part of this genome's gene assignments is listed here.

[Reactions]
* Daidzin => Daidzein. Daidzin + H2O <=> Daidzein + beta-D-Glucose (R13051, EC 3.2.1.21). Catalysed by beta-glucosidase: bglX (H9W90_09835).
* Genistin => Genistein. Genistin + H2O <=> Genistein + beta-D-Glucose (R13052, EC 3.2.1.21). Catalysed by beta-glucosidase: bglX.
* Isoquercitrin => Quercetin. Isoquercitrin + H2O <=> Quercetin + beta-D-Glucose (R13065, EC 3.2.1.21). Catalysed by beta-glucosidase: bglX.
* Naringenin 7-O-beta-D-glucoside => Naringenin. Naringenin 7-O-beta-D-glucoside + H2O <=> Naringenin + beta-D-Glucose (R13081, EC 3.2.1.21). Catalysed by beta-glucosidase: bglX.

Name of this pathway: Degradation of flavonoids - Polaribacter pectinis
KEGG pathway ppec00946
Class: Metabolism > Biosynthesis of other secondary metabolites
